Phospholipid metabolism in Corynebacterium cystitidis DSM 20524

Class: Lipid metabolism. Proteins placed by automatic annotation (unreviewed entries).

Other members. Genes: SAMN05661109_00213 (A0A1H9P5L4)
